# Peptidoglycan biosynthesis - Atlantibacter subterraneus
KEGG pathway asub00550
Organism: Atlantibacter subterraneus (Prokaryotes > Bacteria > Enterobacteria > Atlantibacter)
Genes are placed on KEGG's reference pathway by orthology. The organism may not use every step.
Class: Metabolism > Glycan biosynthesis and metabolism

## Reactions
- UDP-N-acetyl-alpha-D-glucosamine => UDP-N-acetyl-3-(1-carboxyvinyl)-D-glucosamine. Phosphoenolpyruvate + UDP-N-acetyl-alpha-D-glucosamine <=> UDP-N-acetyl-3-(1-carboxyvinyl)-D-glucosamine + Orthophosphate (R00660, EC 2.5.1.7). Catalysed by UDP-N-acetylglucosamine 1-carboxyvinyltransferase: murA (NLZ15_19630).
- UDP-N-acetyl-3-(1-carboxyvinyl)-D-glucosamine => UDP-N-acetylmuramate. UDP-N-acetylmuramate + NAD+ <=> UDP-N-acetyl-3-(1-carboxyvinyl)-D-glucosamine + NADH + H+ (R03191, EC 1.3.1.98). Catalysed by UDP-N-acetylmuramate dehydrogenase: murB (NLZ15_21000).
- UDP-N-acetylmuramate => UDP-N-acetylmuramoyl-L-alanine. ATP + UDP-N-acetylmuramate + L-Alanine <=> ADP + Orthophosphate + UDP-N-acetylmuramoyl-L-alanine (R03193, EC 6.3.2.8). Catalysed by UDP-N-acetylmuramate--alanine ligase: murC (NLZ15_03450).
- UDP-N-acetylmuramoyl-L-alanine => UDP-N-acetylmuramoyl-L-alanyl-D-glutamate. ATP + UDP-N-acetylmuramoyl-L-alanine + D-Glutamate <=> ADP + Orthophosphate + UDP-N-acetylmuramoyl-L-alanyl-D-glutamate (R02783, EC 6.3.2.9). Catalysed by UDP-N-acetylmuramoylalanine--D-glutamate ligase: murD (NLZ15_03435).
- UDP-N-acetylmuramoyl-L-alanyl-gamma-D-glutamyl-L-lysine + D-Alanyl-D-alanine => UDPMurNAc(oyl-L-Ala-D-gamma-Glu-L-Lys-D-Ala-D-Ala). ATP + UDP-N-acetylmuramoyl-L-alanyl-gamma-D-glutamyl-L-lysine + D-Alanyl-D-alanine <=> ADP + Orthophosphate + UDPMurNAc(oyl-L-Ala-D-gamma-Glu-L-Lys-D-Ala-D-Ala) (R04573, EC 6.3.2.10). Catalysed by UDP-N-acetylmuramoyl-tripeptide--D-alanyl-D-alanine ligase: murF (NLZ15_03425).
- UDPMurNAc(oyl-L-Ala-D-gamma-Glu-L-Lys-D-Ala-D-Ala) + di-trans,poly-cis-Undecaprenyl phosphate => MurAc(oyl-L-Ala-D-gamma-Glu-L-Lys-D-Ala-D-Ala)-diphospho-undecaprenol. UDPMurNAc(oyl-L-Ala-D-gamma-Glu-L-Lys-D-Ala-D-Ala) + di-trans,poly-cis-Undecaprenyl phosphate <=> UMP + MurAc(oyl-L-Ala-D-gamma-Glu-L-Lys-D-Ala-D-Ala)-diphospho-undecaprenol (R05629, EC 2.7.8.13). Catalysed by phospho-N-acetylmuramoyl-pentapeptide-transferase: mraY (NLZ15_03430).
- MurAc(oyl-L-Ala-D-gamma-Glu-L-Lys-D-Ala-D-Ala)-diphospho-undecaprenol => Undecaprenyl-diphospho-N-acetylmuramoyl-(N-acetylglucosamine)-L-alanyl-gamma-D-glutamyl-L-lysyl-D-alanyl-D-alanine. MurAc(oyl-L-Ala-D-gamma-Glu-L-Lys-D-Ala-D-Ala)-diphospho-undecaprenol + UDP-N-acetyl-alpha-D-glucosamine <=> Undecaprenyl-diphospho-N-acetylmuramoyl-(N-acetylglucosamine)-L-alanyl-gamma-D-glutamyl-L-lysyl-D-alanyl-D-alanine + UDP (R05662, EC 2.4.1.227). Catalysed by UDP-N-acetylglucosamine--N-acetylmuramyl-(pentapeptide) pyrophosphoryl-undecaprenol N-acetylglucosamine transferase: murG (NLZ15_03445).
- UDP-N-acetylmuramoyl-L-alanyl-D-glutamate => UDP-N-acetylmuramoyl-L-alanyl-gamma-D-glutamyl-meso-2,6-diaminopimelate. ATP + UDP-N-acetylmuramoyl-L-alanyl-D-glutamate + meso-2,6-Diaminoheptanedioate <=> ADP + Orthophosphate + UDP-N-acetylmuramoyl-L-alanyl-gamma-D-glutamyl-meso-2,6-diaminopimelate (R02788, EC 6.3.2.13). Catalysed by UDP-N-acetylmuramoyl-L-alanyl-D-glutamate--2,6-diaminopimelate ligase: murE (NLZ15_03420).
- UDP-N-acetylmuramoyl-L-alanyl-gamma-D-glutamyl-meso-2,6-diaminopimelate + D-Alanyl-D-alanine => UDP-N-acetylmuramoyl-L-alanyl-D-glutamyl-6-carboxy-L-lysyl-D-alanyl-D-alanine. ATP + UDP-N-acetylmuramoyl-L-alanyl-gamma-D-glutamyl-meso-2,6-diaminopimelate + D-Alanyl-D-alanine <=> ADP + Orthophosphate + UDP-N-acetylmuramoyl-L-alanyl-D-glutamyl-6-carboxy-L-lysyl-D-alanyl-D-alanine (R04617, EC 6.3.2.10). Catalysed by UDP-N-acetylmuramoyl-tripeptide--D-alanyl-D-alanine ligase: murF.
- UDP-N-acetylmuramoyl-L-alanyl-D-glutamyl-6-carboxy-L-lysyl-D-alanyl-D-alanine + di-trans,poly-cis-Undecaprenyl phosphate => Undecaprenyl-diphospho-N-acetylmuramoyl-L-alanyl-D-glutamyl-meso-2,6-diaminopimeloyl-D-alanyl-D-alanine. UDP-N-acetylmuramoyl-L-alanyl-D-glutamyl-6-carboxy-L-lysyl-D-alanyl-D-alanine + di-trans,poly-cis-Undecaprenyl phosphate <=> UMP + Undecaprenyl-diphospho-N-acetylmuramoyl-L-alanyl-D-glutamyl-meso-2,6-diaminopimeloyl-D-alanyl-D-alanine (R05630, EC 2.7.8.13). Catalysed by phospho-N-acetylmuramoyl-pentapeptide-transferase: mraY.
- Undecaprenyl-diphospho-N-acetylmuramoyl-L-alanyl-D-glutamyl-meso-2,6-diaminopimeloyl-D-alanyl-D-alanine => Undecaprenyl-diphospho-N-acetylmuramoyl-(N-acetylglucosamine)-L-alanyl-D-glutamyl-meso-2,6-diaminopimeloyl-D-alanyl-D-alanine. Undecaprenyl-diphospho-N-acetylmuramoyl-L-alanyl-D-glutamyl-meso-2,6-diaminopimeloyl-D-alanyl-D-alanine + UDP-N-acetyl-alpha-D-glucosamine <=> Undecaprenyl-diphospho-N-acetylmuramoyl-(N-acetylglucosamine)-L-alanyl-D-glutamyl-meso-2,6-diaminopimeloyl-D-alanyl-D-alanine + UDP (R05032, EC 2.4.1.227). Catalysed by UDP-N-acetylglucosamine--N-acetylmuramyl-(pentapeptide) pyrophosphoryl-undecaprenol N-acetylglucosamine transferase: murG.
- UDP-N-acetyl-3-(1-carboxyvinyl)-D-glucosamine => UDP-N-acetylmuramate. UDP-N-acetylmuramate + NADP+ <=> UDP-N-acetyl-3-(1-carboxyvinyl)-D-glucosamine + NADPH + H+ (R03192, EC 1.3.1.98). Catalysed by UDP-N-acetylmuramate dehydrogenase: murB.
- D-Alanine <=> D-Alanyl-D-alanine. ATP + 2 D-Alanine <=> ADP + Orthophosphate + D-Alanyl-D-alanine (R01150, EC 6.3.2.4). Catalysed by D-alanine-D-alanine ligase: NLZ15_03455, ddlA (NLZ15_16870).
- trans,trans-Farnesyl diphosphate => di-trans,poly-cis-Undecaprenyl diphosphate. trans,trans-Farnesyl diphosphate + 8 Isopentenyl diphosphate <=> di-trans,poly-cis-Undecaprenyl diphosphate + 8 Diphosphate (R06447, EC 2.5.1.31). Catalysed by undecaprenyl diphosphate synthase: ispU (NLZ15_17950).
- di-trans,poly-cis-Undecaprenyl diphosphate => di-trans,poly-cis-Undecaprenyl phosphate. di-trans,poly-cis-Undecaprenyl diphosphate + H2O <=> di-trans,poly-cis-Undecaprenyl phosphate + Orthophosphate (R05627, EC 3.6.1.27). Catalysed by undecaprenyl-diphosphatase: bacA (NLZ15_18715); undecaprenyl-diphosphatase: ybjG (NLZ15_14140).

## Other genes on the map
- mtgA (NLZ15_19720): monofunctional biosynthetic peptidoglycan transglycosylase [K03814; EC 2.4.99.28]
- mrcA (NLZ15_01570): peptidoglycan glycosyltransferase/peptidoglycan DD-transpeptidase MrcA [K05366; EC 2.4.99.28, 3.4.16.4]
- mrcB (NLZ15_18075): bifunctional glycosyl transferase/transpeptidase [K05365; EC 2.4.99.28, 3.4.16.4]
- pbpC (NLZ15_16250): peptidoglycan glycosyltransferase PbpC [K05367; EC 2.4.99.28]
- ftsW (NLZ15_03440): cell division protein FtsW [K03588; EC 2.4.99.28]
- mrdB (NLZ15_06855): peptidoglycan glycosyltransferase MrdB [K05837; EC 2.4.99.28]
- mrdA (NLZ15_06860): peptidoglycan DD-transpeptidase MrdA [K05515; EC 3.4.16.4]
- NLZ15_03415: peptidoglycan glycosyltransferase FtsI [K03587; EC 3.4.16.4]
- dacA (NLZ15_06845): D-alanyl-D-alanine carboxypeptidase DacA [K07258; EC 3.4.16.4]
- dacD (NLZ15_07915): serine-type D-Ala-D-Ala carboxypeptidase DacD [K07258; EC 3.4.16.4]
- dacC (NLZ15_14150): serine-type D-Ala-D-Ala carboxypeptidase [K07258; EC 3.4.16.4]
- dacB (NLZ15_19595): serine-type D-Ala-D-Ala carboxypeptidase [K07259; EC 3.4.16.4, 3.4.21.-]
